Unassigned in Bacteroides uniformis ERR1204038
Subsystem of AGORA2 Bacteroides uniformis ERR1204038, a genome-scale metabolic model of Bacteroides uniformis ERR1204038, version 2.01. It holds 4 reactions and 7 genes.

- H+ + Oxaloacetate -> CO2 + Pyruvate in the cytosol. Oxaloacetate Decarboxylase (EC 1.1.1.38, 1.1.1.40, 4.1.1.-, 4.1.1.3), encoded by ERR1204038.contigs.RAST.CDS.1837 or (ERR1204038.contigs.RAST.CDS.1838 or ERR1204038.contigs.RAST.CDS.741) or (ERR1204038.contigs.RAST.CDS.1839 or ERR1204038.contigs.RAST.CDS.2025).
- ATP + D-glycerate -> 3-Phospho-D-glycerate + ADP + H+ in the cytosol. ATP:(R)-Glycerate 3-Phosphotransferase Ec:2.7.1.31, encoded by ERR1204038.contigs.RAST.CDS.3551.
- Isocitrate + NADP+ <-> oxalatosuccinate(3-) + H+ + NADPH in the cytosol. Isocitrate:NADP+ Oxidoreductase (Decarboxylating) Ec:1.1.1.42, encoded by ERR1204038.contigs.RAST.CDS.2535.
- oxalatosuccinate(3-) + H+ -> 2-Oxoglutarate + CO2 in the cytosol. Oxalosuccinate:NADP+ Oxidoreductase (Decarboxylating) Ec:1.1.1.42, encoded by ERR1204038.contigs.RAST.CDS.2535.

Genes: ERR1204038.contigs.RAST.CDS.1837, ERR1204038.contigs.RAST.CDS.1838, ERR1204038.contigs.RAST.CDS.741, ERR1204038.contigs.RAST.CDS.1839, ERR1204038.contigs.RAST.CDS.2025, ERR1204038.contigs.RAST.CDS.2535, ERR1204038.contigs.RAST.CDS.3551